Organism: Marinihelvus fidelis. Proteins placed by automatic annotation (unreviewed entries).

Sub-pathway: phenylpyruvate from prephenate
Step 1 of 1: prephenate dehydratase (EC 4.2.1.51); chorismate mutase (EC 5.4.99.5). Genes: pheA (F3N42_07785, A0A5N0TBD7)
  prephenate + H(+) = 3-phenylpyruvate + CO2 + H2O [RHEA:21648]
  chorismate = prephenate [RHEA:13897]

Pathway: L-phenylalanine biosynthesis (amino-acid biosynthesis) in Marinihelvus fidelis.
